A KEGG organism pathway
Organism: Paenibacillus hexagrammi (Prokaryotes > Bacteria > Bacilli > Paenibacillus)
The steps and any description are KEGG's general ones. This genome's genes are matched to them by orthology.
Only part of this genome's gene assignments is listed here.

## Genes
rpoB (L0M14_30130): (GenBank) DNA-directed RNA polymerase subunit beta [K03043; EC 2.7.7.6]
rpoC (L0M14_30135): (GenBank) DNA-directed RNA polymerase subunit beta' [K03046; EC 2.7.7.6]
rpoZ (L0M14_09260): (GenBank) DNA-directed RNA polymerase subunit omega [K03060; EC 2.7.7.6]

Name of this pathway: RNA polymerase - Paenibacillus hexagrammi
KEGG pathway phex03020
Class: Genetic Information Processing > Transcription
